# Folate biosynthesis - Stutzerimonas kunmingensis
KEGG pathway pkg00790
Organism: Stutzerimonas kunmingensis (Prokaryotes > Bacteria > other Gammaproteobacteria > Stutzerimonas)
The steps and any description are KEGG's general ones. This genome's genes are matched to them by orthology.
Class: Metabolism > Metabolism of cofactors and vitamins

Tetrahydrofolate biosynthesis, GTP => THF (module M00126, complete in this genome)
Step 1: GTP => Formamidopyrimidine nucleoside triphosphate. GTP + H2O <=> Formamidopyrimidine nucleoside triphosphate (R00428, EC 3.5.4.16). Catalysed by GTP cyclohydrolase IA: folE (LW136_11075), folE (LW136_13020).
Step 2: Formamidopyrimidine nucleoside triphosphate => 2,5-Diaminopyrimidine nucleoside triphosphate. Formamidopyrimidine nucleoside triphosphate + H2O <=> 2,5-Diaminopyrimidine nucleoside triphosphate + Formate (R05046, EC 3.5.4.16). Catalysed by GTP cyclohydrolase IA: folE.
Step 3: 2,5-Diaminopyrimidine nucleoside triphosphate <=> 2,5-Diamino-6-(5'-triphosphoryl-3',4'-trihydroxy-2'-oxopentyl)-amino-4-oxopyrimidine (R05048, EC 3.5.4.16). Catalysed by GTP cyclohydrolase IA: folE.
Step 4: 2,5-Diamino-6-(5'-triphosphoryl-3',4'-trihydroxy-2'-oxopentyl)-amino-4-oxopyrimidine => 7,8-Dihydroneopterin 3'-triphosphate. 7,8-Dihydroneopterin 3'-triphosphate + H2O <=> 2,5-Diamino-6-(5'-triphosphoryl-3',4'-trihydroxy-2'-oxopentyl)-amino-4-oxopyrimidine (R04639, EC 3.5.4.16). Catalysed by GTP cyclohydrolase IA: folE.
Step 5: 7,8-Dihydroneopterin 3'-triphosphate => Dihydroneopterin phosphate. Reaction R04638. No gene is listed for this step.
Step 6: Dihydroneopterin phosphate => 7,8-Dihydroneopterin. Reaction R04621. No gene is listed for this step.
- Alternative to steps 5-6: 7,8-Dihydroneopterin 3'-triphosphate => 7,8-Dihydroneopterin. 7,8-Dihydroneopterin 3'-triphosphate + 3 H2O <=> 7,8-Dihydroneopterin + 3 Orthophosphate (R04620, EC 3.1.3.1). Catalysed by alkaline phosphatase D: family.
Step 7: 7,8-Dihydroneopterin => 6-(Hydroxymethyl)-7,8-dihydropterin. 7,8-Dihydroneopterin <=> Glycolaldehyde + 6-(Hydroxymethyl)-7,8-dihydropterin (R03504, EC 4.1.2.25). Catalysed by 7,8-dihydroneopterin aldolase/epimerase/oxygenase: folB (LW136_19145).
Step 8: 6-(Hydroxymethyl)-7,8-dihydropterin => 6-Hydroxymethyl-7,8-dihydropterin diphosphate. ATP + 6-(Hydroxymethyl)-7,8-dihydropterin <=> AMP + 6-Hydroxymethyl-7,8-dihydropterin diphosphate (R03503, EC 2.7.6.3). Catalysed by 2-amino-4-hydroxy-6-hydroxymethyldihydropteridine diphosphokinase: folK (LW136_04775), folK (LW136_19140).
Step 9: From the product of step 7: 6-(Hydroxymethyl)-7,8-dihydropterin => Dihydropteroate. 6-(Hydroxymethyl)-7,8-dihydropterin + 4-Aminobenzoate <=> Dihydropteroate + H2O (R03066, EC 2.5.1.15). Catalysed by dihydropteroate synthase: folP (LW136_04660).
Step 10: From the product of step 8: 6-Hydroxymethyl-7,8-dihydropterin diphosphate => Dihydropteroate. 6-Hydroxymethyl-7,8-dihydropterin diphosphate + 4-Aminobenzoate <=> Diphosphate + Dihydropteroate (R03067, EC 2.5.1.15). Catalysed by dihydropteroate synthase: folP.
Step 11: Dihydropteroate => Dihydrofolate. ATP + Dihydropteroate + L-Glutamate <=> ADP + Orthophosphate + Dihydrofolate (R02237, EC 6.3.2.12, 6.3.2.17). Catalysed by dihydrofolate synthase / folylpolyglutamate synthase: folC (LW136_10145).
Step 12: Dihydrofolate <=> Tetrahydrofolate. Tetrahydrofolate + NAD+ <=> Dihydrofolate + NADH + H+ (R00936, EC 1.5.1.3). Catalysed by dihydrofolate reductase: LW136_01220; dihydromonapterin reductase / dihydrofolate reductase: folM (LW136_16605). Alternatively: Tetrahydrofolate + NADP+ <=> Dihydrofolate + NADPH + H+ (R00939, EC 1.5.1.3). Catalysed by dihydrofolate reductase: LW136_01220; dihydromonapterin reductase / dihydrofolate reductase: folM.

PreQ1 biosynthesis, GTP => 7-Aminomethyl-7-deazaguanine (module M00988, complete in this genome)
Step 1: GTP => Formamidopyrimidine nucleoside triphosphate. Reaction R00428 (folE), as in step 1 of module M00126.
Step 2: Formamidopyrimidine nucleoside triphosphate => 2,5-Diaminopyrimidine nucleoside triphosphate. Reaction R05046 (folE), as in step 2 of module M00126.
Step 3: 2,5-Diaminopyrimidine nucleoside triphosphate => 2,5-Diamino-6-(5'-triphosphoryl-3',4'-trihydroxy-2'-oxopentyl)-amino-4-oxopyrimidine. Reaction R05048 (folE), as in step 3 of module M00126.
Step 4: 2,5-Diamino-6-(5'-triphosphoryl-3',4'-trihydroxy-2'-oxopentyl)-amino-4-oxopyrimidine => 7,8-Dihydroneopterin 3'-triphosphate. Reaction R04639 (folE), as in step 4 of module M00126.
Step 5: 7,8-Dihydroneopterin 3'-triphosphate => 6-Carboxy-5,6,7,8-tetrahydropterin. 7,8-Dihydroneopterin 3'-triphosphate + H2O <=> 6-Carboxy-5,6,7,8-tetrahydropterin + Acetaldehyde + Triphosphate (R09959, EC 4.1.2.50). Catalysed by 6-pyruvoyltetrahydropterin/6-carboxytetrahydropterin synthase: queD (LW136_12930).
Step 6: 6-Carboxy-5,6,7,8-tetrahydropterin => 7-Carboxy-7-carbaguanine. 6-Carboxy-5,6,7,8-tetrahydropterin <=> 7-Carboxy-7-carbaguanine + Ammonia (R10002, EC 4.3.99.3). Catalysed by 7-carboxy-7-deazaguanine synthase: queE (LW136_15660).
Step 7: 7-Carboxy-7-carbaguanine => 7-Cyano-7-carbaguanine. 2 ATP + Ammonia + 7-Carboxy-7-carbaguanine <=> 2 AMP + 2 Diphosphate + 7-Cyano-7-carbaguanine (R09978, EC 6.3.4.20). Catalysed by 7-cyano-7-deazaguanine synthase: queC (LW136_15655).
Step 8: 7-Cyano-7-carbaguanine => 7-Aminomethyl-7-carbaguanine. 7-Aminomethyl-7-carbaguanine + 2 NADP+ <=> 7-Cyano-7-carbaguanine + 2 NADPH + 2 H+ (R07605, EC 1.7.1.13). Catalysed by 7-cyano-7-deazaguanine reductase: queF (LW136_09470).

Molybdenum cofactor biosynthesis, GTP => molybdenum cofactor (module M00880, complete in this genome)
Step 1: GTP => (8S)-3',8-Cyclo-7,8-dihydroguanosine 5'-triphosphate. GTP + S-Adenosyl-L-methionine + Reduced acceptor <=> (8S)-3',8-Cyclo-7,8-dihydroguanosine 5'-triphosphate + 5'-Deoxyadenosine + L-Methionine + Acceptor (R09394, EC 4.1.99.22). Catalysed by GTP 3',8-cyclase: moaA (LW136_10470), moaA (LW136_18170).
Step 2: (8S)-3',8-Cyclo-7,8-dihydroguanosine 5'-triphosphate => Precursor Z. (8S)-3',8-Cyclo-7,8-dihydroguanosine 5'-triphosphate + H2O <=> Precursor Z + Diphosphate (R11372, EC 4.6.1.17). Catalysed by cyclic pyranopterin monophosphate synthase: moaC (LW136_16430).
Step 3: Precursor Z => Molybdopterin. Precursor Z + 2 Thiocarboxy-[sulfur-carrier protein] <=> Molybdopterin + 2 Sulfur-carrier protein (R09395, EC 2.8.1.12). Catalysed by molybdopterin synthase catalytic subunit: moaE (LW136_16420).
Step 4: Molybdopterin => Adenylated molybdopterin. ATP + Molybdopterin <=> Diphosphate + Adenylated molybdopterin (R09726, EC 2.7.7.75). Catalysed by molybdopterin adenylyltransferase: moaB (LW136_18165).
Step 5: Adenylated molybdopterin => Molybdoenzyme molybdenum cofactor. Adenylated molybdopterin + Molybdate <=> Molybdoenzyme molybdenum cofactor + AMP + H2O (R09735, EC 2.10.1.1). Catalysed by molybdopterin molybdotransferase: LW136_18160.

Further reactions
- GTP => 2,5-Diamino-6-(5-phospho-D-ribosylamino)pyrimidin-4(3H)-one. GTP + 4 H2O <=> Formate + 2,5-Diamino-6-(5-phospho-D-ribosylamino)pyrimidin-4(3H)-one + 2 Orthophosphate (R00425, EC 3.5.4.25). Catalysed by GTP cyclohydrolase II: ribA (LW136_18465); 3,4-dihydroxy 2-butanone 4-phosphate synthase / GTP cyclohydrolase II: LW136_18495.
- 7,8-Dihydroneopterin 3'-triphosphate => 6-Pyruvoyltetrahydropterin. 7,8-Dihydroneopterin 3'-triphosphate <=> 6-Pyruvoyltetrahydropterin + Triphosphate (R04286, EC 4.2.3.12). Catalysed by 6-pyruvoyltetrahydropterin/6-carboxytetrahydropterin synthase: queD.
- 7,8-Dihydroneopterin 3'-triphosphate <=> 7,8-Dihydromonapterin 3'-triphosphate (R11082, EC 5.1.99.7). Catalysed by D-erythro-7,8-dihydroneopterin triphosphate epimerase: folX (LW136_11070), folX (LW136_16610).
- 7,8-Dihydroneopterin => 7,8-Dihydroxanthopterin. 7,8-Dihydroneopterin + Oxygen <=> 7,8-Dihydroxanthopterin + Formate + Glycolaldehyde (R11037, EC 1.13.11.81). Catalysed by 7,8-dihydroneopterin aldolase/epimerase/oxygenase: folB.
- 7,8-Dihydroneopterin <=> 7,8-Dihydromonapterin (R11073, EC 5.1.99.8). Catalysed by 7,8-dihydroneopterin aldolase/epimerase/oxygenase: folB.
- 7,8-Dihydromonapterin => 5,6,7,8-Tetrahydromonapterin. 5,6,7,8-Tetrahydromonapterin + NADP+ <=> 7,8-Dihydromonapterin + NADPH + H+ (R11019, EC 1.5.1.50). Catalysed by dihydromonapterin reductase / dihydrofolate reductase: folM.
- Dihydrofolate <=> Folate. Dihydrofolate + NAD+ <=> Folate + NADH + H+ (R02235, EC 1.5.1.3). Catalysed by dihydrofolate reductase: LW136_01220.
- Folate => Tetrahydrofolate. Tetrahydrofolate + 2 NAD+ <=> Folate + 2 NADH + 2 H+ (R00937, EC 1.5.1.3). Catalysed by dihydrofolate reductase: LW136_01220.
- Tetrahydrofolate <=> THF-L-glutamate. ATP + Tetrahydrofolate + L-Glutamate <=> ADP + Orthophosphate + THF-L-glutamate (R00942, EC 6.3.2.17). Catalysed by dihydrofolate synthase / folylpolyglutamate synthase: folC.
- Folate => Tetrahydrofolate. Tetrahydrofolate + 2 NADP+ <=> Folate + 2 NADPH + 2 H+ (R00940, EC 1.5.1.3). Catalysed by dihydrofolate reductase: LW136_01220.
- Dihydrofolate <=> Folate. Dihydrofolate + NADP+ <=> Folate + NADPH + H+ (R02236, EC 1.5.1.3). Catalysed by dihydrofolate reductase: LW136_01220.
- Tetrahydrobiopterin => 4a-Hydroxytetrahydrobiopterin. L-Phenylalanine + Tetrahydrobiopterin + Oxygen <=> L-Tyrosine + 4a-Hydroxytetrahydrobiopterin (R07211, EC 1.14.16.1). Catalysed by phenylalanine-4-hydroxylase: phhA (LW136_03505).
- 4a-Hydroxytetrahydrobiopterin => Dihydrobiopterin. 4a-Hydroxytetrahydrobiopterin <=> Dihydrobiopterin + H2O (R04734, EC 4.2.1.96). Catalysed by 4a-hydroxytetrahydrobiopterin dehydratase: LW136_03500.
- 7,8-Dihydrobiopterin => Tetrahydrobiopterin. Tetrahydrobiopterin + NADP+ <=> 7,8-Dihydrobiopterin + NADPH + H+ (R11765, EC 1.5.1.3). Catalysed by dihydrofolate reductase: LW136_01220.
- Molybdoenzyme molybdenum cofactor => Guanylyl molybdenum cofactor. Molybdoenzyme molybdenum cofactor + GTP <=> Guanylyl molybdenum cofactor + Diphosphate (R11581, EC 2.7.7.77). Catalysed by molybdenum cofactor guanylyltransferase: mobA (LW136_13385).
- Molybdoenzyme molybdenum cofactor => Cytidylyl molybdenum cofactor. Molybdoenzyme molybdenum cofactor + CTP <=> Cytidylyl molybdenum cofactor + Diphosphate (R11582, EC 2.7.7.76). Catalysed by molybdenum cofactor cytidylyltransferase: LW136_18000.
- Chorismate => 4-Amino-4-deoxychorismate. Chorismate + L-Glutamine <=> 4-Amino-4-deoxychorismate + L-Glutamate (R01716, EC 2.6.1.85). Catalysed by para-aminobenzoate synthetase component I: pabB (LW136_11365).
- 4-Amino-4-deoxychorismate => 4-Aminobenzoate. 4-Amino-4-deoxychorismate <=> 4-Aminobenzoate + Pyruvate (R05553, EC 4.1.3.38). Catalysed by 4-amino-4-deoxychorismate lyase: pabC (LW136_14720).
- THF-polyglutamate <=> THF-polyglutamate. ATP + THF-polyglutamate(n) + L-Glutamate <=> ADP + Orthophosphate + THF-polyglutamate(n+1) (R04241, EC 6.3.2.17). Catalysed by dihydrofolate synthase / folylpolyglutamate synthase: folC.

Other genes on the map
- LW136_02890: alkaline phosphatase
- [EC:3.1.3.1]

Modules complete in this genome
- Tetrahydrofolate biosynthesis, GTP => THF (M00126)
- Molybdenum cofactor biosynthesis, GTP => molybdenum cofactor (M00880)
- PreQ1 biosynthesis, GTP => 7-Aminomethyl-7-deazaguanine (M00988)
